Gut microbiome atlas model msp_0365: Fatty Acid Degradation
Organism: unclassified Lachnospiraceae (metagenomic species pangenome msp_0365)
11 reactions.
The model file names no subsystems; reactions are grouped by the subsystem or pathway that their identifiers have in BiGG, VMH, KEGG or MetaCyc, so a group may be only a fragment of its pathway.

1. Acetyl-CoA:acetyl-CoA C-acetyltransferase (rxn00178), EC 2.3.1.16, 2.3.1.9
   CoA + Acetoacetyl-CoA => 2 Acetyl-CoA  (cytosol)

2. Palmitoyl-CoA:oxygen 2-oxidoreductase (rxn00946), EC 1.3.3.6, 1.3.99.3, 1.3.99.13, 1.3.99.-
   FADH2 + (2E)-Hexadecenoyl-CoA => FAD + Palmitoyl-CoA  (cytosol)

3. (S)-3-Hydroxybutanoyl-CoA hydro-lyase (rxn02167), EC 4.2.1.17
   (S)-3-Hydroxybutyryl-CoA <=> H2O + Crotonyl-CoA  (cytosol)

4. Butanoyl-CoA:oxygen 2-oxidoreductase (rxn00872), EC 1.3.3.6, 1.3.99.2, 1.3.99.3, 1.3.99.-
   Crotonyl-CoA + FADH2 => FAD + Butyryl-CoA  (cytosol)

5. Octanoyl-CoA:oxygen 2-oxidoreductase (rxn02679), EC 1.3.3.6, 1.3.99.3, 1.3.99.13, 1.3.99.-
   FADH2 + (2E)-Octenoyl-CoA => FAD + Octanoyl-CoA  (cytosol)

6. Lauroyl-CoA:(acceptor) 2,3-oxidoreductase (rxn02720), EC 1.3.3.6, 1.3.99.3, 1.3.99.13, 1.3.99.-
   FADH2 + (2E)-Dodecenoyl-CoA => FAD + Lauroyl-CoA  (cytosol)

7. Tetradecanoyl-CoA:(acceptor) 2,3-oxidoreductase (rxn02803), EC 1.3.3.6, 1.3.99.3, 1.3.99.13, 1.3.99.-
   FADH2 + (2E)-Tetradecenoyl-CoA => FAD + Myristoyl-CoA  (cytosol)

8. Hexanoyl-CoA:(acceptor) 2,3-oxidoreductase (rxn03251), EC 1.3.3.6, 1.3.99.2, 1.3.99.3, 1.3.99.13, 1.3.99.-
   FADH2 + (2E)-Hexenoyl-CoA => FAD + Hexanoyl-CoA  (cytosol)

9. Decanoyl-CoA:(acceptor) 2,3-oxidoreductase (rxn03253), EC 1.3.3.6, 1.3.99.3, 1.3.99.13, 1.3.99.-
   FADH2 + (2E)-Decenoyl-CoA => FAD + Decanoyl-CoA  (cytosol)

10. primary_alcohol:NAD+ oxidoreductase (rxn05871), EC 1.1.1.1, 1.1.1.71
   NADH + H+ + RCHO => NAD + 1-Alcohol  (cytosol)

11. Rubredoxin:NAD+ oxidoreductase (rxn06071), EC 1.18.1.1, 1.18.1.4
   NAD + Reduced rubredoxin <=> NADH + H+ + Oxidized rubredoxin  (cytosol)